beta-Alanine metabolism - Malaciobacter mytili
KEGG pathway amyt00410
Organism: Malaciobacter mytili (Prokaryotes > Bacteria > Campylobacterota > Malaciobacter)
Genes are placed on KEGG's reference pathway by orthology. The organism may not use every step.
Class: Metabolism > Metabolism of other amino acids

## Reactions
  Propenoyl-CoA <=> 3-Hydroxypropionyl-CoA. 3-Hydroxypropionyl-CoA <=> Propenoyl-CoA + H2O (R03045, EC 4.2.1.17). Catalysed by 3-hydroxyacyl-CoA dehydrogenase / enoyl-CoA hydratase / 3-hydroxybutyryl-CoA epimerase: fadJ (AMYT_1205).
  beta-Alanine => Pantothenate. ATP + (R)-Pantoate + beta-Alanine <=> AMP + Diphosphate + Pantothenate (R02473, EC 6.3.2.1). Catalysed by pantoate--beta-alanine ligase: panC (AMYT_2475).
  L-Aspartate => beta-Alanine. L-Aspartate <=> beta-Alanine + CO2 (R00489, EC 4.1.1.11). Catalysed by aspartate 1-decarboxylase: panD (AMYT_0545).
